Protein biosynthesis > organelle machinery > mitochondrial ribosome > small ribosomal subunit proteome
Carpinus fangiana, MapMan bin assignment (PLAZA 5.0)

Identifier: 17.7.1.2
Parent bin: Protein biosynthesis > organelle machinery > mitochondrial ribosome
Child terms with annotated genes: Protein biosynthesis > organelle machinery > mitochondrial ribosome > small ribosomal subunit proteome > component mtRPS2 (1); Protein biosynthesis > organelle machinery > mitochondrial ribosome > small ribosomal subunit proteome > component mtRPS13 or psRPS13 (2); Protein biosynthesis > organelle machinery > mitochondrial ribosome > small ribosomal subunit proteome > component mtRPS14 (2); Protein biosynthesis > organelle machinery > mitochondrial ribosome > small ribosomal subunit proteome > component mtRPS15 (1); Protein biosynthesis > organelle machinery > mitochondrial ribosome > small ribosomal subunit proteome > component mtRPS16 (1); Protein biosynthesis > organelle machinery > mitochondrial ribosome > small ribosomal subunit proteome > component mtRPS18 (1); Protein biosynthesis > organelle machinery > mitochondrial ribosome > small ribosomal subunit proteome > component mtRPS19 (1); Protein biosynthesis > organelle machinery > mitochondrial ribosome > small ribosomal subunit proteome > component mtRPS21 or psRPS21 (1); Protein biosynthesis > organelle machinery > mitochondrial ribosome > small ribosomal subunit proteome > component mtRPS3 (1); Protein biosynthesis > organelle machinery > mitochondrial ribosome > small ribosomal subunit proteome > component mtRPS5 (1); Protein biosynthesis > organelle machinery > mitochondrial ribosome > small ribosomal subunit proteome > component mtRPS6 (1); Protein biosynthesis > organelle machinery > mitochondrial ribosome > small ribosomal subunit proteome > component mtRPS9 (1); Protein biosynthesis > organelle machinery > mitochondrial ribosome > small ribosomal subunit proteome > component mtRPS11 (1)

Protein biosynthesis > organelle machinery > mitochondrial ribosome > small ribosomal subunit proteome > component mtRPS2 (1):
Cfa003706

Protein biosynthesis > organelle machinery > mitochondrial ribosome > small ribosomal subunit proteome > component mtRPS13 or psRPS13 (2):
Cfa015965 Cfa015966

Protein biosynthesis > organelle machinery > mitochondrial ribosome > small ribosomal subunit proteome > component mtRPS14 (2):
Cfa011223, Cfa011224

Protein biosynthesis > organelle machinery > mitochondrial ribosome > small ribosomal subunit proteome > component mtRPS15 (1):
Cfa001907

Protein biosynthesis > organelle machinery > mitochondrial ribosome > small ribosomal subunit proteome > component mtRPS16 (1):
Cfa006747

Protein biosynthesis > organelle machinery > mitochondrial ribosome > small ribosomal subunit proteome > component mtRPS18 (1):
- Cfa011705

Protein biosynthesis > organelle machinery > mitochondrial ribosome > small ribosomal subunit proteome > component mtRPS19 (1):
- Cfa009693

Protein biosynthesis > organelle machinery > mitochondrial ribosome > small ribosomal subunit proteome > component mtRPS21 or psRPS21 (1):
Cfa007237

Protein biosynthesis > organelle machinery > mitochondrial ribosome > small ribosomal subunit proteome > component mtRPS3 (1):
Cfa023008

Protein biosynthesis > organelle machinery > mitochondrial ribosome > small ribosomal subunit proteome > component mtRPS5 (1):
- Cfa016106

Protein biosynthesis > organelle machinery > mitochondrial ribosome > small ribosomal subunit proteome > component mtRPS6 (1):
- Cfa020874

Protein biosynthesis > organelle machinery > mitochondrial ribosome > small ribosomal subunit proteome > component mtRPS9 (1):
- Cfa016275

Protein biosynthesis > organelle machinery > mitochondrial ribosome > small ribosomal subunit proteome > component mtRPS11 (1):
- Cfa016168
